Sphingolipid metabolism - Chondrus crispus (carragheen)
KEGG pathway ccp00600
Organism: Chondrus crispus (carragheen) (Eukaryotes > Plants > Red algae > Florideophyceae)
Genes are placed on KEGG's reference pathway by orthology. The organism may not use every step.
Only part of this genome's gene assignments is listed here.
Class: Metabolism > Lipid metabolism

[Ceramide biosynthesis (module M00094, complete in this genome)]
1. Palmitoyl-CoA + L-Serine => 3-Dehydrosphinganine. Palmitoyl-CoA + L-Serine <=> 3-Dehydrosphinganine + CoA + CO2 (R01281, EC 2.3.1.50). Catalysed by serine palmitoyltransferase: CHC_T00008326001, CHC_T00008697001.
2. 3-Dehydrosphinganine => Sphinganine. Sphinganine + NADP+ <=> 3-Dehydrosphinganine + NADPH + H+ (R02978, EC 1.1.1.102). Catalysed by 3-dehydrosphinganine reductase: CHC_T00008374001.
3. Sphinganine => Dihydroceramide. Acyl-CoA + Sphinganine <=> CoA + Dihydroceramide (R06517, EC 2.3.1.297). Catalysed by very-long-chain ceramide synthase: CHC_T00009025001.
4. Dihydroceramide => N-Acylsphingosine. Dihydroceramide + 2 Ferrocytochrome b5 + Oxygen + 2 H+ <=> N-Acylsphingosine + 2 Ferricytochrome b5 + 2 H2O (R06519, EC 1.14.19.17). Catalysed by sphingolipid 4-desaturase/C4-monooxygenase: CHC_T00009094001, CHC_T00009401001.

[Further reactions]
- Sphingosine => N-Acylsphingosine. Acyl-CoA + Sphingosine <=> CoA + N-Acylsphingosine (R01496, EC 2.3.1.297). Catalysed by very-long-chain ceramide synthase: CHC_T00009025001.

[Modules complete in this genome]
- Ceramide biosynthesis (M00094)
